Organism: Mus musculus (translated from human by orthology)
Evidence: text mining, prediction, high-throughput screens or automatic expansion of pathway diagrams; not curated as such by hand

Text-mined or predicted regulation:
- Dbi (Acyl-CoA-binding protein) acts on [this gene product] [REACH; PMID 21501031, 25590866, 25849309, 28870132]
- Ccdc6 (Coiled-coil domain-containing protein 6) acts on [this gene product] [REACH; PMID 22655027, 24059746, 25970781]
- Hmga2 (High mobility group protein HMGI-C) acts on [this gene product] [REACH, Sparser; PMID 17222355, 26045162, 29914080]
- Aurkb (Aurora kinase B) acts on [this gene product] [REACH, RLIMS-P, Sparser; PMID 27389782, 31982864]
- Pbk (Lymphokine-activated killer T-cell-originated protein kinase) acts on [this gene product] [REACH, RLIMS-P, Sparser; PMID 27016423, 28404919]
- Suv39h2 acts on [this gene product] [REACH; PMID 25487737, 26500027]
- Tp53 (Cellular tumor antigen p53) acts on [this gene product] [REACH; PMID 15177039, 24413150]
- Apc acts on [this gene product] [RLIMS-P; PMID 18454178]
- Chek2 (Serine/threonine-protein kinase Chk2) acts on [this gene product] [REACH; PMID 26633535]
- Egf (Pro-epidermal growth factor) acts on [this gene product] [RLIMS-P, Sparser; PMID 21224359]
- Eln (Elastin) acts on [this gene product] [Sparser; PMID 23772364]
- Ets2 (Protein C-ets-2) acts on [this gene product] [REACH, Sparser; PMID 22247964]
- Fbp1 (Fructose-1,6-bisphosphatase 1) acts on [this gene product] [REACH; PMID 29312595]
- Fn1 (Fibronectin) acts on [this gene product] [REACH; PMID 21567080]
- Fos (Protein c-Fos) acts on [this gene product] [REACH; PMID 33256213]
- Igbp1 (Immunoglobulin-binding protein 1) acts on [this gene product] [Sparser; PMID 33737606]
- Itga4 acts on [this gene product] [Sparser; PMID 33737606]
- Mycn (N-myc proto-oncogene protein) acts on [this gene product] [REACH; PMID 26068589]
- Prkca acts on [this gene product] [NetworKIN; PMID 17570479]
- Prkg1 (cGMP-dependent protein kinase 1) acts on [this gene product] [NetworKIN; PMID 17570479]
- Rad51c (DNA repair protein RAD51 homolog 3) acts on [this gene product] [Reactome; PMID 17312021]
- Ran (GTP-binding nuclear protein Ran) acts on [this gene product] [REACH; PMID 26864624]
- Rpa2 (Replication protein A 32 kDa subunit) acts on [this gene product] [REACH; PMID 26183880]
- Sirt1 (NAD-dependent protein deacetylase sirtuin-1) acts on [this gene product] [REACH; PMID 35258628]
- Slk (STE20-like serine/threonine-protein kinase) acts on [this gene product] [REACH; PMID 26941327]
- Thg1l (Probable tRNA(His) guanylyltransferase) acts on [this gene product] [Sparser; PMID 26552700]
- Timm8a1 (Mitochondrial import inner membrane translocase subunit Tim8 A) acts on [this gene product] [REACH, Sparser; PMID 27558312]
- Tlk2 (Serine/threonine-protein kinase tousled-like 2) acts on [this gene product] [REACH; PMID 30101194]
- Tnfsf10 (Tumor necrosis factor ligand superfamily member 10) acts on [this gene product] [REACH, Sparser; PMID 25277183]
- Trim28 (Transcription intermediary factor 1-beta) acts on [this gene product] [REACH; PMID 26864624]
- Wipf2 (WAS/WASL-interacting protein family member 2) acts on [this gene product] [REACH; PMID 23240041]
- Signalling regulators without a cited paper, each acts on [this gene product]: Eya4 [Reactome]
- E2f1 (Transcription factor E2F1) induces transcription of [this gene product] [GEREDB, JASPAR, PAZAR, ReMap, RegNetwork, TFactS, TRED, DoRothEA confidence D; PMID 8628255, 7642525]
- Tbp (TATA-box-binding protein) induces transcription of [this gene product] [ENCODE-proximal, ExTRI, PAZAR, DoRothEA confidence D; PMID 9679659, 7642525]
- Esr1 (Estrogen receptor) regulates transcription of [this gene product] [HTRIdb, PAZAR, DoRothEA confidence D; PMID 18414489]
- Fos (Protein c-Fos) regulates transcription of [this gene product] [ENCODE-proximal, PAZAR, DoRothEA confidence D; PMID 20139302]
- Lef1 (Lymphoid enhancer-binding factor 1) induces transcription of [this gene product] [ExTRI; PMID 22431734]
- Litaf (Lipopolysaccharide-induced tumor necrosis factor-alpha factor homolog) induces transcription of [this gene product] [ExTRI; PMID 8645173]
- Mafk (Transcription factor MafK) induces transcription of [this gene product] [ENCODE-distal, ENCODE-proximal, ExTRI; PMID 16024922]
- Transcription factors without a cited paper, each regulates transcription of [this gene product]: Bcl3, Bclaf1, Bdp1, Gata1, Gtf2b, Gtf2f1, Kat2a, Mxi1, Nelfe, Nfkb1, Nfya, Nfyb, Nr3c1, Polr3a, Sin3a, Sirt6, Smarca4, Srebf1, Taf7, Tal1, Tcf12, Trim28, Yy1 [ENCODE-proximal]; Cebpa, Egr1, Foxp1, Gata3, Stat1, Tfap2c, Vdr, Znf263 [PAZAR, DoRothEA confidence D]; Cebpb, Ep300, Jun, Jund, Maff, Sp1 [ENCODE-distal, ENCODE-proximal]; Cebpd, Mybl2, Sp4, Thap1, Zbtb33, Zfx [ReMap, DoRothEA confidence D]; Ctcf [ENCODE-distal, ENCODE-proximal, PAZAR, DoRothEA confidence D]; E2f2 [RegNetwork, TRED, DoRothEA confidence D]; Ets1 [ENCODE-proximal, PAZAR, ReMap, DoRothEA confidence D]; Fosl2, Foxa2, Hdac2, Hnf4g, Rad21, Rxra, Srf, Tcf4, Usf1 [ENCODE-distal]; Foxa1 [ENCODE-distal, HOCOMOCO, JASPAR, PAZAR, DoRothEA confidence C]; Foxm1 [HOCOMOCO, ReMap, DoRothEA confidence C]; Gata2 [ENCODE-proximal, PAZAR, DoRothEA confidence D]; Hnf4a [ENCODE-distal, PAZAR, DoRothEA confidence D]; Irf3 [ENCODE-proximal, ReMap, DoRothEA confidence D]
- Phosphorylation at Ser17 by Atm [REACH, Sparser; PMID 15279774, 22559321]; Mycn [REACH; PMID 26068589]

Target: H2ac25
Identifier: Q8BFU2
Protein name: Histone H2A type 3